Pathway: Sulfur metabolism - Caldicellulosiruptor acetigenus 6A
KEGG pathway clc00920
Organism: Caldicellulosiruptor acetigenus 6A (Prokaryotes > Bacteria > other Bacillota > Caldicellulosiruptor)
Derived from the reference map by orthology, which does not show that the pathway is active here.
Class: Metabolism > Energy metabolism

[Cysteine biosynthesis, serine => cysteine (module M00021, complete in this genome)]
1) L-Serine => O-Acetyl-L-serine. L-Serine + Acetyl-CoA <=> O-Acetyl-L-serine + CoA (R00586, EC 2.3.1.30). Catalysed by serine O-acetyltransferase: Calla_0196.
2) O-Acetyl-L-serine + Hydrogen sulfide => L-Cysteine. O-Acetyl-L-serine + Hydrogen sulfide <=> L-Cysteine + Acetate (R00897, EC 2.5.1.47). Catalysed by cysteine synthase: Calla_1023.

[Further reactions]
* 3'-Phosphoadenylyl sulfate => Adenylyl sulfate. 3'-Phosphoadenylyl sulfate + H2O <=> Adenylyl sulfate + Orthophosphate (R00508, EC 3.1.3.7). Catalysed by bifunctional oligoribonuclease and PAP phosphatase NrnA: Calla_0470.
* L-Homoserine => O-Succinyl-L-homoserine. Succinyl-CoA + L-Homoserine <=> CoA + O-Succinyl-L-homoserine (R01777, EC 2.3.1.46). Catalysed by homoserine O-acetyltransferase/O-succinyltransferase: Calla_0537.

[Modules complete in this genome]
* Cysteine biosynthesis, serine => cysteine (M00021)
